# Nitrogen metabolism - Tenacibaculum jejuense
KEGG pathway tje00910
Organism: Tenacibaculum jejuense (Prokaryotes > Bacteria > Bacteroidota > Tenacibaculum)
Projected from a reference pathway through KEGG orthologs, so not all of it need apply to this organism.
Class: Metabolism > Energy metabolism

## Assimilatory nitrate reduction, nitrate => ammonia (module M00531, partly present)
Step 1: Nitrate => Nitrite. Nitrite + H2O + 2 Oxidized ferredoxin <=> Nitrate + 2 Reduced ferredoxin (R00791, EC 1.7.7.2). Catalysed by ferredoxin-nitrate reductase: TJEJU_2609.
Step 2: Nitrite => Ammonia. Ammonia + 3 NAD+ + 2 H2O <=> Nitrite + 3 NADH + 3 H+ (R00787, EC 1.7.1.15). Catalysed by nitrite reductase (NADH) large subunit: nirB (TJEJU_2591); nitrite reductase (NADH) small subunit: nirD (TJEJU_2592).

## Further reactions
- Ammonia => L-Glutamine. ATP + L-Glutamate + Ammonia <=> ADP + Orthophosphate + L-Glutamine (R00253, EC 6.3.1.2). Catalysed by glutamine synthetase: TJEJU_0225, glnA (TJEJU_0226).
- L-Glutamate <=> Ammonia. L-Glutamate + NADP+ + H2O <=> 2-Oxoglutarate + Ammonia + NADPH + H+ (R00248, EC 1.4.1.13, 1.4.1.4). Catalysed by glutamate dehydrogenase (NADP+): gdhA (TJEJU_0166); glutamate synthase (NADPH) large chain: gltB (TJEJU_2794); glutamate synthase (NADPH) small chain: gltD (TJEJU_2793).
- L-Glutamine => L-Glutamate. 2 L-Glutamate + NADP+ <=> L-Glutamine + 2-Oxoglutarate + NADPH + H+ (R00114, EC 1.4.1.13). Catalysed by glutamate synthase (NADPH) large chain: gltB; glutamate synthase (NADPH) small chain: gltD.
- Nitrile => Ammonia. Nitrile + 2 H2O <=> Carboxylate + Ammonia (R00540, EC 3.5.5.1). Catalysed by nitrilase: TJEJU_3873.

## Other genes on the map
- nrtA (TJEJU_2602): Probable ABC-type transport system, binding protein precursor component. nitrate/sulfonate/taurine/bicarbonate transporter [K15576]
- nrtB (TJEJU_2601): Probable ABC-type transport system, permease component. nitrate/sulfonate/bicarbonate transporter [K15577]
- nrtD (TJEJU_2600): Probable ABC-type transport system, ATPase component. nitrate/sulfonate/bicarbonate transporter [K15578; EC 7.3.2.4]
- nrtC (TJEJU_2599): Probable ABC-type transport system, ATPase component. nitrate/sulfonate/bicarbonate transporter [K15579]
